Cytoskeleton organisation > actin and tubulin folding > Prefoldin co-chaperone complex
Marchantia polymorpha, MapMan bin assignment (PLAZA 5.0)

Identifier: 20.3.2
Parent bin: Cytoskeleton organisation > actin and tubulin folding
Child terms with annotated genes: Cytoskeleton organisation > actin and tubulin folding > Prefoldin co-chaperone complex > component PFD1 (1); Cytoskeleton organisation > actin and tubulin folding > Prefoldin co-chaperone complex > component PFD2 (1); Cytoskeleton organisation > actin and tubulin folding > Prefoldin co-chaperone complex > component PFD3 (1); Cytoskeleton organisation > actin and tubulin folding > Prefoldin co-chaperone complex > component PFD4 (1); Cytoskeleton organisation > actin and tubulin folding > Prefoldin co-chaperone complex > component PFD5 (1); Cytoskeleton organisation > actin and tubulin folding > Prefoldin co-chaperone complex > component PFD6 (1)

Cytoskeleton organisation > actin and tubulin folding > Prefoldin co-chaperone complex > component PFD1 (1):
- Mapoly0027s0144

Cytoskeleton organisation > actin and tubulin folding > Prefoldin co-chaperone complex > component PFD2 (1):
Mapoly0049s0105

Cytoskeleton organisation > actin and tubulin folding > Prefoldin co-chaperone complex > component PFD3 (1):
Mapoly0057s0039

Cytoskeleton organisation > actin and tubulin folding > Prefoldin co-chaperone complex > component PFD4 (1):
- Mapoly0094s0008

Cytoskeleton organisation > actin and tubulin folding > Prefoldin co-chaperone complex > component PFD5 (1):
Mapoly0041s0007

Cytoskeleton organisation > actin and tubulin folding > Prefoldin co-chaperone complex > component PFD6 (1):
Mapoly0006s0079
